A KEGG organism pathway
Organism: Streptomyces fungicidicus (Prokaryotes > Bacteria > Actinomycetota > Streptomyces)
Genes are placed on KEGG's reference pathway by orthology. The organism may not use every step.

Reaction sequence 1:
(1) D-Fructose 6-phosphate => D-Glucosamine 6-phosphate. L-Glutamine + D-Fructose 6-phosphate <=> L-Glutamate + D-Glucosamine 6-phosphate (R00768, EC 2.6.1.16). Catalysed by glutamine---fructose-6-phosphate transaminase (isomerizing): glmS (CNQ36_12685), glmS (CNQ36_21295).
(2) D-Glucosamine 6-phosphate <=> alpha-D-Glucosamine 1-phosphate. alpha-D-Glucosamine 1-phosphate <=> D-Glucosamine 6-phosphate (R02060, EC 5.4.2.10). Catalysed by phosphoglucosamine mutase: CNQ36_21275.
(3) alpha-D-Glucosamine 1-phosphate => N-Acetyl-alpha-D-glucosamine 1-phosphate. Acetyl-CoA + alpha-D-Glucosamine 1-phosphate <=> CoA + N-Acetyl-alpha-D-glucosamine 1-phosphate (R05332, EC 2.3.1.157). Catalysed by bifunctional UDP-N-acetylglucosamine pyrophosphorylase / glucosamine-1-phosphate N-acetyltransferase: glmU (CNQ36_14270).
(4) N-Acetyl-alpha-D-glucosamine 1-phosphate => UDP-N-acetyl-alpha-D-glucosamine. UTP + N-Acetyl-alpha-D-glucosamine 1-phosphate <=> Diphosphate + UDP-N-acetyl-alpha-D-glucosamine (R00416, EC 2.7.7.23). Catalysed by bifunctional UDP-N-acetylglucosamine pyrophosphorylase / glucosamine-1-phosphate N-acetyltransferase: glmU.
(5) UDP-N-acetyl-alpha-D-glucosamine => UDP-N-acetyl-3-(1-carboxyvinyl)-D-glucosamine. Phosphoenolpyruvate + UDP-N-acetyl-alpha-D-glucosamine <=> UDP-N-acetyl-3-(1-carboxyvinyl)-D-glucosamine + Orthophosphate (R00660, EC 2.5.1.7). Catalysed by UDP-N-acetylglucosamine 1-carboxyvinyltransferase: murA (CNQ36_13385), CNQ36_25380.
(6) UDP-N-acetyl-3-(1-carboxyvinyl)-D-glucosamine => UDP-N-acetylmuramate. UDP-N-acetylmuramate + NAD+ <=> UDP-N-acetyl-3-(1-carboxyvinyl)-D-glucosamine + NADH + H+ (R03191, EC 1.3.1.98). Catalysed by UDP-N-acetylmuramate dehydrogenase: CNQ36_20880. Alternatively: UDP-N-acetylmuramate + NADP+ <=> UDP-N-acetyl-3-(1-carboxyvinyl)-D-glucosamine + NADPH + H+ (R03192, EC 1.3.1.98). Catalysed by UDP-N-acetylmuramate dehydrogenase: CNQ36_20880.

Reaction sequence 2:
(1) alpha-D-Glucose => alpha-D-Glucose 6-phosphate. ATP + alpha-D-Glucose <=> ADP + alpha-D-Glucose 6-phosphate (R01786, EC 2.7.1.2). Catalysed by glucokinase: CNQ36_04225, CNQ36_09480, CNQ36_15625, CNQ36_26770, CNQ36_27075. Alternatively: Polyphosphate + alpha-D-Glucose <=> Polyphosphate + alpha-D-Glucose 6-phosphate (R02189, EC 2.7.1.63). Catalysed by polyphosphate glucokinase: CNQ36_22980.
(2) alpha-D-Glucose 6-phosphate <=> D-Glucose 1-phosphate. D-Glucose 1-phosphate <=> alpha-D-Glucose 6-phosphate (R00959, EC 5.4.2.2). Catalysed by phosphoglucomutase: CNQ36_32660.
(3) D-Glucose 1-phosphate <=> UDP-glucose. UTP + D-Glucose 1-phosphate <=> Diphosphate + UDP-glucose (R00289, EC 2.7.7.9). Catalysed by UTP--glucose-1-phosphate uridylyltransferase: galU (CNQ36_14570).

Reaction sequence 3:
(1) D-Fructose 6-phosphate <=> D-Mannose 6-phosphate. D-Mannose 6-phosphate <=> D-Fructose 6-phosphate (R00772, EC 5.3.1.8). Catalysed by mannose-6-phosphate isomerase: manA (CNQ36_13800).
(2) D-Mannose 6-phosphate <=> D-Mannose 1-phosphate (R01818, EC 5.4.2.8). Catalysed by phosphomannomutase: CNQ36_13815, CNQ36_22170; mannose-1-phosphate guanylyltransferase / phosphomannomutase: CNQ36_05485.
(3) D-Mannose 1-phosphate <=> GDP-mannose. GTP + D-Mannose 1-phosphate <=> Diphosphate + GDP-mannose (R00885, EC 2.7.7.13). Catalysed by mannose-1-phosphate guanylyltransferase: CNQ36_13875; mannose-1-phosphate guanylyltransferase / phosphomannomutase: CNQ36_05485.

Reaction sequence 4:
(1) alpha-D-Galactose => alpha-D-Galactose 1-phosphate. ATP + alpha-D-Galactose <=> ADP + alpha-D-Galactose 1-phosphate (R01092, EC 2.7.1.6). Catalysed by galactokinase: galK (CNQ36_14330).
(2) alpha-D-Galactose 1-phosphate <=> UDP-alpha-D-galactose. UDP-glucose + alpha-D-Galactose 1-phosphate <=> D-Glucose 1-phosphate + UDP-alpha-D-galactose (R00955, EC 2.7.7.12). Catalysed by UDPglucose--hexose-1-phosphate uridylyltransferase: galT (CNQ36_14340).

Further reactions:
- 1,6-Anhydro-N-acetyl-beta-muramate => N-Acetylmuramic acid 6-phosphate. ATP + 1,6-Anhydro-N-acetyl-beta-muramate + H2O <=> ADP + N-Acetylmuramic acid 6-phosphate (R12755, EC 2.7.1.170). Catalysed by anhydro-N-acetylmuramic acid kinase: CNQ36_33595.
- UDP-glucose => UDP-glucuronate. UDP-glucose + H2O + 2 NAD+ <=> UDP-glucuronate + 2 NADH + 2 H+ (R00286, EC 1.1.1.22). Catalysed by UDPglucose 6-dehydrogenase: CNQ36_13945.
- UDP-glucose <=> UDP-alpha-D-galactose (R00291, EC 5.1.3.2). Catalysed by UDP-glucose 4-epimerase: galE (CNQ36_30950), galE (CNQ36_13620), galE (CNQ36_14335), CNQ36_18250, CNQ36_19780.
- D-Glucosamine 6-phosphate => D-Fructose 6-phosphate. D-Glucosamine 6-phosphate + H2O <=> D-Fructose 6-phosphate + Ammonia (R00765, EC 3.5.99.6). Catalysed by glucosamine-6-phosphate deaminase: nagB (CNQ36_23745).
- Chitin => N-Acetyl-D-glucosamine. Chitin + H2O <=> N-Acetyl-D-glucosamine + Chitin (R01206, EC 3.2.1.14). Catalysed by chitinase: CNQ36_05720, CNQ36_24490.
- N-Acetyl-D-mannosamine 6-phosphate <=> N-Acetyl-D-glucosamine 6-phosphate. N-Acetyl-D-glucosamine 6-phosphate <=> N-Acetyl-D-mannosamine 6-phosphate (R02087, EC 5.1.3.9). Catalysed by N-acylglucosamine-6-phosphate 2-epimerase: CNQ36_27080.
- N-Acetyl-D-glucosamine 6-phosphate => D-Glucosamine 6-phosphate. N-Acetyl-D-glucosamine 6-phosphate + H2O <=> D-Glucosamine 6-phosphate + Acetate (R02059, EC 3.5.1.25). Catalysed by N-acetylglucosamine-6-phosphate deacetylase: nagA (CNQ36_15630).
- N-Acetyl-D-glucosamine => N-Acetyl-D-glucosamine 6-phosphate. Protein N(pi)-phospho-L-histidine + N-Acetyl-D-glucosamine <=> Protein histidine + N-Acetyl-D-glucosamine 6-phosphate (R05199, EC 2.7.1.193). Catalysed by sugar PTS system EIIA component: CNQ36_05510; N-acetylglucosamine PTS system EIICBA or EIICB component: CNQ36_13170, CNQ36_13175.
- Chitosan => D-Glucosaminide. Chitosan + H2O <=> D-Glucosaminide + Chitosan (R02833, EC 3.2.1.132). Catalysed by chitosanase: CNQ36_08950.
- Chitin => Chitobiose. Chitin + H2O <=> Chitobiose + Chitin (R02334, EC 3.2.1.14). Catalysed by chitinase: CNQ36_05720, CNQ36_24490.
- Chitobiose => N-Acetyl-D-glucosamine. Chitobiose + H2O <=> 2 N-Acetyl-D-glucosamine (R00022, EC 3.2.1.52). Catalysed by beta-N-acetylhexosaminidase: CNQ36_30035, CNQ36_12530; hexosaminidase: CNQ36_13355, CNQ36_21895.
- N-Acetylmuramic acid 6-phosphate <=> N-Acetyl-D-glucosamine 6-phosphate. (R)-Lactate + N-Acetyl-D-glucosamine 6-phosphate <=> N-Acetylmuramic acid 6-phosphate + H2O (R08555, EC 4.2.1.126). Catalysed by N-acetylmuramic acid 6-phosphate etherase: murQ (CNQ36_15550).
- N-Acetylmuramate => N-Acetylmuramic acid 6-phosphate. N-Acetylmuramate + Protein N(pi)-phospho-L-histidine <=> N-Acetylmuramic acid 6-phosphate + Protein histidine (R08559, EC 2.7.1.192). Catalysed by sugar PTS system EIIA component: CNQ36_05510.
- alpha-D-Glucose 6-phosphate <=> beta-D-Fructose 6-phosphate (R02740, EC 5.3.1.9). Catalysed by glucose-6-phosphate isomerase: CNQ36_30560, CNQ36_08480.
- alpha-D-Glucose 6-phosphate <=> D-Fructose 6-phosphate (R13199, EC 5.3.1.9). Catalysed by glucose-6-phosphate isomerase: CNQ36_30560, CNQ36_08480.
- D-Glucose 1-phosphate <=> ADP-glucose. ATP + D-Glucose 1-phosphate <=> Diphosphate + ADP-glucose (R00948, EC 2.7.7.27). Catalysed by glucose-1-phosphate adenylyltransferase: glgC (CNQ36_03325).
- D-Glucose 1-phosphate <=> CDP-glucose. CTP + D-Glucose 1-phosphate <=> Diphosphate + CDP-glucose (R00956, EC 2.7.7.33). Catalysed by glucose-1-phosphate cytidylyltransferase: CNQ36_29595.
- 1,4-beta-D-Xylan => D-Xylose. D-Xylose + 1,4-beta-D-Xylan <=> 1,4-beta-D-Xylan + H2O (R01433, EC 3.2.1.37). Catalysed by xylan 1,4-beta-xylosidase: CNQ36_33930.
- Arabinan => L-Arabinose. Arabinan + H2O <=> Arabinan + L-Arabinose (R01762, EC 3.2.1.55). Catalysed by alpha-L-arabinofuranosidase: CNQ36_11085.
- GDP-mannose => GDP-D-mannuronate. GDP-mannose + H2O + 2 NAD+ <=> GDP-D-mannuronate + 2 NADH + 2 H+ (R00880, EC 1.1.1.132). Catalysed by GDP-mannose 6-dehydrogenase: CNQ36_29650.
- D-Fructose => D-Fructose 6-phosphate. ATP + D-Fructose <=> ADP + D-Fructose 6-phosphate (R00760, EC 2.7.1.4). Catalysed by fructokinase: CNQ36_08550.
- D-Glucose => alpha-D-Glucose 6-phosphate. Protein N(pi)-phospho-L-histidine + D-Glucose <=> Protein histidine + alpha-D-Glucose 6-phosphate (R02738, EC 2.7.1.199). Catalysed by sugar PTS system EIIA component: CNQ36_05510.

Other genes on the map:
- CNQ36_22015: N-acetylneuraminate synthase [K01654; EC 2.5.1.56]
- CNQ36_21505: UDP-N-acetyl-D-glucosamine dehydrogenase [K13015; EC 1.1.1.136]
- CNQ36_29920: aminotransferase DegT [K13010; EC 2.6.1.102]

Compounds on the reference map, across all species:
UDP-glucose; D-Glucose; UDP-N-acetyl-alpha-D-glucosamine; UDP-alpha-D-galactose; D-Fructose 6-phosphate; D-Fructose; GDP-mannose; D-Glucose 1-phosphate; CMP-N-acetylneuraminate; N-Acetyl-D-glucosamine; D-Mannose; UDP-glucuronate; D-Xylose; UDP-D-xylose; D-Glucuronate; UDP-N-acetyl-D-galactosamine; D-Arabinose; L-Arabinose; alpha-D-Glucose; N-Acetylneuraminate; D-Mannose 6-phosphate; GDP-L-fucose; D-Glucosamine; D-Galacturonate; D-Glucosamine 6-phosphate; N-Acetyl-D-glucosamine 6-phosphate; GDP-glucose; alpha-D-Galactose 1-phosphate; Chitin; ADP-glucose; CDP-glucose; UDP-D-galacturonate; D-Mannose 1-phosphate; N-Acetyl-D-mannosamine; alpha-D-Glucose 6-phosphate; Pectin; Chitosan; UDP-L-arabinose; GDP-D-mannuronate; alpha-D-Galactose; Ferricytochrome b5; Ferrocytochrome b5; L-Fucose; UDP-N-acetylmuramate; N-Acetyl-D-galactosamine; UDP-N-acetyl-D-mannosamine; CDP-4-dehydro-6-deoxy-D-glucose; GDP-4-dehydro-6-deoxy-D-mannose; UDP-apiose; Chitobiose; CDP-abequose; UDP-L-rhamnose; GDP-L-galactose; 1,4-beta-D-Xylan; Arabinan; N-Acetylmuramate; GDP-6-deoxy-D-talose; L-Fucose 1-phosphate; GDP-6-deoxy-D-mannose; N-Glycoloyl-neuraminate; CDP-3,6-dideoxy-D-glucose; CDP-3,6-dideoxy-D-mannose; CMP-N-glycoloylneuraminate; UDP-alpha-D-galactofuranose; beta-L-Arabinose 1-phosphate; 1-Phospho-alpha-D-galacturonate; UDP-4-dehydro-6-deoxy-D-glucose; N-Acetyl-D-mannosamine 6-phosphate; CDP-4-dehydro-3,6-dideoxy-D-glucose; N-Acetyl-alpha-D-glucosamine 1-phosphate; UDP-N-acetyl-2-amino-2-deoxy-D-glucuronate; UDP-2-acetamido-4-dehydro-2,6-dideoxyglucose; UDP-2-acetamido-4-amino-2,4,6-trideoxy-alpha-D-glucose; UDP-N-acetyl-3-(1-carboxyvinyl)-D-glucosamine; D-Glucuronate 1-phosphate; D-Glucosaminide; alpha-D-Glucosamine 1-phosphate; UDP-N-acetyl-D-mannosaminouronate; N-Acetylneuraminate 9-phosphate; D-Galactosamine 6-phosphate; UDP-6-sulfoquinovose; UDP-N-acetyl-D-galactosaminuronic acid; GDP-L-gulose; UDP-L-Ara4N; UDP-L-Ara4FN; UDP-L-Ara4O; Undecaprenyl phosphate alpha-L-Ara4FN; Undecaprenyl phosphate alpha-L-Ara4N; alpha-D-Arabinopyranose 1-phosphate; N-Acetylmuramic acid 6-phosphate; GDP-D-arabinopyranose; CDP-4-dehydro-3,6-dideoxy-D-glucose epimer; CDP-ascarylose; UDP-4-keto-rhamnose; N-Acetyl-alpha-D-galactosamine 1-phosphate; UDP-L-arabinofuranose; UDP-2,3-diacetamido-2,3-dideoxy-alpha-D-glucuronate; UDP-2,3-diacetamido-2,3-dideoxy-alpha-D-mannuronate; 1,6-Anhydro-N-acetyl-beta-muramate; UDP-2-acetamido-2,6-dideoxy-beta-L-arabino-hexos-4-ulose; UDP-4-amino-4,6-dideoxy-N-acetyl-beta-L-altrosamine; UDP-2,4-bis(acetamido)-2,4,6-trideoxy-beta-L-altropyranose; 2,4-Bis(acetamido)-2,4,6-trideoxy-beta-L-altropyranose; Pseudaminic acid; CMP-pseudaminic acid; UDP-N,N'-diacetylbacillosamine; UDP-2-acetamido-3-amino-2,3-dideoxy-alpha-D-glucuronate; UDP-2-acetamido-2-deoxy-alpha-D-ribo-hex-3-uluronate; N,N'-Diacetyllegionaminate; CMP-N,N'-diacetyllegionaminate; 2,4-Diacetamido-2,4,6-trideoxy-D-mannopyranose; GDP-4-amino-4,6-dideoxy-alpha-D-mannose; GDP-4-acetamido-4,6-dideoxy-alpha-D-mannose; 3-Deoxy-D-glycero-D-galacto-non-2-ulopyranosonate; N-Acetylmuramic acid alpha-1-phosphate; 3-Deoxy-D-glycero-D-galacto-non-2-ulopyranosonate 9-phosphate; CMP-3-deoxy-D-glycero-D-galacto-non-2-ulopyranosonate; alpha-D-Galactosamine 1-phosphate

Name of this pathway: Amino sugar and nucleotide sugar metabolism - Streptomyces fungicidicus
KEGG pathway sfug00520
Class: Metabolism > Carbohydrate metabolism

Modules complete in this genome:
- UDP-Glc biosynthesis, Glc => UDP-Glc (M00549)
- UDP-Gal biosynthesis, Gal => UDP-Gal (M00554)
- UDP-GlcNAc biosynthesis, prokaryotes, Fru-6P => UDP-GlcNAc (M00909)
- UDP-MurNAc biosynthesis, Fru-6P => UDP-MurNAc (M00995)
- GDP-Man biosynthesis, Fru-6P => GDP-Man (M01000)

Related pathways:
- Glycolysis / Gluconeogenesis; Pentose and glucuronate interconversions; Fructose and mannose metabolism; Galactose metabolism; Ascorbate and aldarate metabolism; Starch and sucrose metabolism; Polyketide sugar unit biosynthesis; Acarbose and validamycin biosynthesis; Lipopolysaccharide biosynthesis; Peptidoglycan biosynthesis
